Organism: Asparagus officinalis
Source: MapMan bin assignment (PLAZA 5.0)

Genes assigned to this bin (1):
- evm.TU.AsparagusV1_03.805.V1.1

MapMan bin: Photosynthesis > photophosphorylation > cytochrome b6/f complex > assembly > CCS cytochrome f/c6 maturation system (system II) > assembly factor (Ccs1/CcsB)
Identifier: 1.1.2.9.2.2
Parent bin: Photosynthesis > photophosphorylation > cytochrome b6/f complex > assembly > CCS cytochrome f/c6 maturation system (system II)
